A KEGG organism pathway
Organism: Apilactobacillus kunkeei (Prokaryotes > Bacteria > Bacilli > Apilactobacillus)
The steps and any description are KEGG's general ones. This genome's genes are matched to them by orthology.

Reactions:
* 2-Hydroxyhepta-2,4-dienedioate => 2,4-Dihydroxyhept-2-enedioate. 2-Hydroxyhepta-2,4-dienedioate + H2O <=> 2,4-Dihydroxyhept-2-enedioate (R06897, EC 4.2.1.-). Catalysed by 2-oxo-hept-3-ene-1,7-dioate hydratase: APS55_03830.
* 2-Oxohept-3-enedioate => 2,4-Dihydroxyhept-2-enedioate. 2-Oxohept-3-enedioate + H2O <=> 2,4-Dihydroxyhept-2-enedioate (R04132, EC 4.2.1.-). Catalysed by 2-oxo-hept-3-ene-1,7-dioate hydratase: APS55_03830.
* 3,4-Dihydroxyphenylethyleneglycol <=> 3,4-Dihydroxymandelaldehyde. 3,4-Dihydroxyphenylethyleneglycol + NAD+ <=> 3,4-Dihydroxymandelaldehyde + NADH + H+ (R04880, EC 1.1.1.1). Catalysed by acetaldehyde dehydrogenase / alcohol dehydrogenase: APS55_03090; alcohol dehydrogenase, propanol-preferring: APS55_04670.

Name of this pathway: Tyrosine metabolism - Apilactobacillus kunkeei
KEGG pathway lku00350
Class: Metabolism > Amino acid metabolism
